Exchange and demand reactions in Mycoplasma hyorhinis SK76
Subsystem of EMBL GEMs Mycoplasma hyorhinis SK76, a genome-scale metabolic model of Mycoplasma hyorhinis SK76. It holds 105 reactions.

Boundary reactions, extracellular space, both ways: D-Glucose; H2O; H+; Bicarbonate; L-Leucine; 3'-AMP; 3'-cmp; 3'-GMP; 3'-UMP; Chloride; Dextrin; Acetaldehyde; N-Acetyl-D-galactosamine 1-phosphate; N-Acetyl-D-glucosamine 1-phosphate; Phosphate; Riboflavin; Adenosine; Inosine; Ammonium; L-Malate; L-Glutamine; L-Threonine; L-Arginine; AMP; Cys-Gly; Maltose; Maltotriose; Starch n=1200 repeat units (300 repeat units amylose, 900 repeat units amylopectin, corresponds to potatoe starch); Amylose (n=300 repeat units, alpha-1,4-glc); Fe3+; L-Lysine; Ornithine; L-Ascorbate; L-Aspartate; L-Phenylalanine; Potassium; L-Proline; Butyrate (n-C4:0); Benzoate; Calcium; Magnesium; Mn2+; Co2+; Zinc; Succinate; CMP; CO2; Coenzyme A; Cu2+; O2; Cytidine; Deoxyadenosine; DAMP; DCMP; Deoxycytidine; DGMP; Deoxyguanosine; DIMP; DTMP; DUMP; Deoxyuridine; Folate; D-Fructose; D-Glucose 1-phosphate; Glycerophosphoglycerol; Alpha-D-Galactose 1-phosphate; Galactitol; D-Glucuronate 1-phosphate; Glycogen (n=1500 repeat units) (glc alpha 1,4/6 glc); GMP; Guanosine; Hydrogen sulfide; L-Histidine; L-Isoleucine; IMP; L-Lactate; Maltoheptaose; L methionine R oxide; D-Mannitol; Undecaprenyl-diphospho-N-acetylmuramoyl-(N-acetylglucosamine)-L-ala-D-glu-meso-2,6-diaminopimeloyl-D-ala-D-ala; Nicotinate; NMN; UMP; Uridine; Putrescine; Pullulan (n=1200 repeat units, alpha-1,4 and alph-1,6 bounds); UDPglucose; Sulfate; L-Tryptophan; L-Tyrosine; L-Valine; UDPgalactose; D-Ribose; Sulfur; Sucrose; Thiamin; Thymine; Trehalose; UDP-N-acetyl-D-glucosamine; UDP-N-acetyl-D-galactosamine; UDP-D-glucuronate; Uracil; Xanthine; Xanthosine 5'-phosphate; Xanthosine.